Organism: Bradyrhizobium canariense. Proteins placed by automatic annotation (unreviewed entries).

Sub-pathway: L-alanine and anthranilate from L-kynurenine
Step 1 of 1: kynureninase (EC 3.7.1.3). Genes: kynU (SAMN05444158_7304, A0A1H2BLN7)
  3-hydroxy-L-kynurenine + H2O = 3-hydroxyanthranilate + L-alanine + H(+) [RHEA:25143]
  L-kynurenine + H2O = anthranilate + L-alanine + H(+) [RHEA:16813]

Pathway: L-kynurenine degradation (amino-acid degradation) in Bradyrhizobium canariense.
